One subsystem of EMBL GEMs Nocardia veterana NBRC 100344, a genome-scale metabolic model of Nocardia veterana NBRC 100344: 29 reactions and 23 genes.
The model file names no subsystems; reactions are grouped by the subsystem or pathway that their identifiers have in BiGG, VMH, KEGG or MetaCyc, so a group may be only a fragment of its pathway.

1. 4 aminobutyrate reversible transport in via proton symport
   4-Aminobutanoate [extracellular space] + H+ [extracellular space] <=> 4-Aminobutanoate [cytosol] + H+ [cytosol]
   Genes: WP_040717391.1 or WP_085997272.1

2. Acetaldehyde reversible transport
   Acetaldehyde [extracellular space] <=> Acetaldehyde [cytosol]
   Genes: none (spontaneous)

3. N-acetylneuraminate proton symport
   N-Acetylneuraminate [extracellular space] + H+ [extracellular space] => N-Acetylneuraminate [cytosol] + H+ [cytosol]
   Genes: WP_040721911.1

4. L arganine reversible transport via proton symport
   L-Arginine [extracellular space] + H+ [extracellular space] => L-Arginine [cytosol] + H+ [cytosol]
   Genes: WP_040716601.1

5. ARGtiDF
   L-Arginine [extracellular space] <=> L-Arginine [cytosol]
   Genes: WP_040721741.1

6. Butyrate transport via proton symport, reversible
   Butyrate (n-C4:0) [extracellular space] + H+ [extracellular space] <=> Butyrate (n-C4:0) [cytosol] + H+ [cytosol]

7. Benzoate transport (diffusion)
   Benzoate [extracellular space] <=> Benzoate [cytosol]
   Genes: none (spontaneous)

8. CAATPS
   ATP [cytosol] + 2 Calcium [cytosol] + H2O [cytosol] => ADP [cytosol] + Phosphate [cytosol] + 2 Calcium [extracellular space] + H+ [extracellular space]
   Genes: WP_051032286.1

9. Lysine/Cadaverine antiporter
   1,5-Diaminopentane [cytosol] + H+ [extracellular space] + L-Lysine [extracellular space] => H+ [cytosol] + L-Lysine [cytosol] + 1,5-Diaminopentane [extracellular space]

10. LYStiDF
   L-Lysine [extracellular space] <=> L-Lysine [cytosol]
   Genes: WP_040721741.1

11. CO2 transporter via diffusion
   CO2 [extracellular space] <=> CO2 [cytosol]
   Genes: none (spontaneous)

12. Cytidine transport in via sodium symport
   Cytidine [extracellular space] + Sodium [extracellular space] => Cytidine [cytosol] + Sodium [cytosol]

13. D-glucose transport in via proton symport
   D-Glucose [extracellular space] + H+ [extracellular space] => D-Glucose [cytosol] + H+ [cytosol]
   Genes: WP_040721720.1

14. Glycine reversible transport via proton symport
   Glycine [extracellular space] + H+ [extracellular space] <=> Glycine [cytosol] + H+ [cytosol]
   Genes: WP_040718695.1

15. Guanine reversible transport via proton symport
   Guanine [extracellular space] + H+ [extracellular space] => Guanine [cytosol] + H+ [cytosol]
   Genes: WP_040717737.1

16. H2O transport via diffusion
   H2O [extracellular space] <=> H2O [cytosol]
   Genes: WP_040718098.1 (can also be spontaneous)

17. H2St
   Hydrogen sulfide [extracellular space] <=> Hydrogen sulfide [cytosol]
   Genes: none (spontaneous)

18. Hypoxanthine reversible transport via proton symport
   H+ [extracellular space] + Hypoxanthine [extracellular space] => H+ [cytosol] + Hypoxanthine [cytosol]
   Genes: WP_040717737.1

19. Potassium reversible transport  via proton symport
   H+ [extracellular space] + Potassium [extracellular space] => H+ [cytosol] + Potassium [cytosol]
   Genes: WP_040720269.1 or WP_040723616.1 or WP_051031116.1 or (WP_040723598.1 and WP_040723616.1)

20. L lactate reversible transport via proton symport
   H+ [extracellular space] + L-Lactate [extracellular space] <=> H+ [cytosol] + L-Lactate [cytosol]
   Genes: WP_040716936.1

21. Sodium proton antiporter  HNA is 11
   Sodium [cytosol] + H+ [extracellular space] => H+ [cytosol] + Sodium [extracellular space]
   Genes: WP_040720267.1 or WP_040722602.1 or WP_040722604.1 or WP_040722606.1

22. Ammonia reversible transport
   Ammonium [extracellular space] <=> Ammonium [cytosol]
   Genes: WP_085997316.1 (can also be spontaneous)

23. NO transport (diffusion)
   Nitric oxide [extracellular space] <=> Nitric oxide [cytosol]

24. O2 transport  diffusion
   O2 [extracellular space] <=> O2 [cytosol]
   Genes: none (spontaneous)

25. Ornithine transport via diffusion
   Ornithine [extracellular space] <=> Ornithine [cytosol]
   Genes: WP_040721741.1

26. L proline reversible transport via proton symport
   H+ [extracellular space] + L-Proline [extracellular space] <=> H+ [cytosol] + L-Proline [cytosol]
   Genes: WP_040718695.1 or WP_040720189.1

27. Pyruvate transport in via proton symport
   H+ [extracellular space] + Pyruvate [extracellular space] <=> H+ [cytosol] + Pyruvate [cytosol]
   Genes: WP_040716936.1

28. Spermidine transport out via proton antiport
   Spermidine [cytosol] + H+ [extracellular space] => H+ [cytosol] + Spermidine [extracellular space]
   Genes: WP_083893100.1

29. Succinate transport via proton symport
   H+ [extracellular space] + Succinate [extracellular space] <=> H+ [cytosol] + Succinate [cytosol]
   Genes: WP_040721367.1

Subsystem: Transport, extracellular